MapMan bin: RNA processing > RNA modification > mRNA methylation > adenosine N6-methylation > adenosine N6-methyltransferase complex
Species: Zea mays
Database: MapMan bin assignment (PLAZA 5.0)
Identifier: 16.5.8.1.1
Parent bin: RNA processing > RNA modification > mRNA methylation > adenosine N6-methylation
Child terms with annotated genes: RNA processing > RNA modification > mRNA methylation > adenosine N6-methylation > adenosine N6-methyltransferase complex > component MTA (1); RNA processing > RNA modification > mRNA methylation > adenosine N6-methylation > adenosine N6-methyltransferase complex > component MTB (1); RNA processing > RNA modification > mRNA methylation > adenosine N6-methylation > adenosine N6-methyltransferase complex > regulatory component FIP37 (2); RNA processing > RNA modification > mRNA methylation > adenosine N6-methylation > adenosine N6-methyltransferase complex > regulatory component VIR (1)

RNA processing > RNA modification > mRNA methylation > adenosine N6-methylation > adenosine N6-methyltransferase complex > component MTA (1):
LOC100281493

RNA processing > RNA modification > mRNA methylation > adenosine N6-methylation > adenosine N6-methyltransferase complex > component MTB (1):
LOC109942741

RNA processing > RNA modification > mRNA methylation > adenosine N6-methylation > adenosine N6-methyltransferase complex > regulatory component FIP37 (2):
LOC100193941, LOC100382461

RNA processing > RNA modification > mRNA methylation > adenosine N6-methylation > adenosine N6-methyltransferase complex > regulatory component VIR (1):
LOC100274006
